Peptidoglycan biosynthesis in Tropicimonas sediminicola

Class: Cell wall biogenesis. Proteins placed by automatic annotation (unreviewed entries).

Member: D-alanine--D-alanine ligase (EC 6.3.2.4). Genes: ddl (SAMN05421757_10375, A0A239GS85)
  2 D-alanine + ATP = D-alanyl-D-alanine + ADP + phosphate + H(+) [RHEA:11224]
Member: UDP-N-acetylmuramate dehydrogenase (EC 1.3.1.98). Genes: murB (SAMN05421757_10374, A0A239GRE6)
  UDP-N-acetyl-alpha-D-muramate + NADP(+) = UDP-N-acetyl-3-O-(1-carboxyvinyl)-alpha-D-glucosamine + NADPH + H(+) [RHEA:12248]
Member: glutamate racemase (EC 5.1.1.3). Genes: murI (SAMN05421757_103255, A0A239H547)
  L-glutamate = D-glutamate [RHEA:12813]
Member: UDP-N-acetylmuramoyl-L-alanine--D-glutamate ligase (EC 6.3.2.9). Genes: murD (SAMN05421757_10366, A0A239GSK0)
  UDP-N-acetyl-alpha-D-muramoyl-L-alanine + D-glutamate + ATP = UDP-N-acetyl-alpha-D-muramoyl-L-alanyl-D-glutamate + ADP + phosphate + H(+) [RHEA:16429]
Member: UDP-N-acetylglucosamine 1-carboxyvinyltransferase (EC 2.5.1.7). Genes: murA (SAMN05421757_11543, A0A239MCD4)
  phosphoenolpyruvate + UDP-N-acetyl-alpha-D-glucosamine = UDP-N-acetyl-3-O-(1-carboxyvinyl)-alpha-D-glucosamine + phosphate [RHEA:18681]
Member: UDP-N-acetylmuramate--L-alanine ligase (EC 6.3.2.8). Genes: murC (SAMN05421757_10371, A0A239GQY2)
  UDP-N-acetyl-alpha-D-muramate + L-alanine + ATP = UDP-N-acetyl-alpha-D-muramoyl-L-alanine + ADP + phosphate + H(+) [RHEA:23372]
Member: UDP-N-acetylmuramoyl-L-alanyl-D-glutamate--2,6-diaminopimelate ligase (EC 6.3.2.13). Genes: murE (SAMN05421757_10362, A0A239GR71)
  UDP-N-acetyl-alpha-D-muramoyl-L-alanyl-D-glutamate + meso-2,6-diaminopimelate + ATP = UDP-N-acetyl-alpha-D-muramoyl-L-alanyl-gamma-D-glutamyl-meso-2,6-diaminopimelate + ADP + phosphate + H(+) [RHEA:23676]
Member: peptidoglycan glycosyltransferase (EC 2.4.99.28). Genes: SAMN05421757_10336 (A0A239GPJ0), SAMN05421757_104485 (A0A239IP73), mtgA (SAMN05421757_10597, A0A239J612), mrdB (SAMN05421757_10761, A0A239KHF3), SAMN05421757_10832 (A0A239KU17)
  [GlcNAc-(1->4)-Mur2Ac(oyl-L-Ala-gamma-D-Glu-L-Lys-D-Ala-D-Ala)](n)-di-trans,octa-cis-undecaprenyl diphosphate + beta-D-GlcNAc-(1->4)-Mur2Ac(oyl-L-Ala-gamma-D-Glu-L-Lys-D-Ala-D-Ala)-di-trans,octa-cis-undecaprenyl diphosphate = [GlcNAc-(1->4)-Mur2Ac(oyl-L-Ala-gamma-D-Glu-L-Lys-D-Ala-D-Ala)](n+1)-di-trans,octa-cis-undecaprenyl diphosphate + di-trans,octa-cis-undecaprenyl diphosphate + H(+) [RHEA:23708]
Member: UDP-N-acetylmuramoyl-tripeptide--D-alanyl-D-alanine ligase (EC 6.3.2.10). Genes: murF (SAMN05421757_10363, A0A239GTJ7)
  D-alanyl-D-alanine + UDP-N-acetyl-alpha-D-muramoyl-L-alanyl-gamma-D-glutamyl-meso-2,6-diaminopimelate + ATP = UDP-N-acetyl-alpha-D-muramoyl-L-alanyl-gamma-D-glutamyl-meso-2,6-diaminopimeloyl-D-alanyl-D-alanine + ADP + phosphate + H(+) [RHEA:28374]
Member: phospho-N-acetylmuramoyl-pentapeptide-transferase (EC 2.7.8.13). Genes: mraY (SAMN05421757_10364, A0A239GSD7)
  UDP-N-acetyl-alpha-D-muramoyl-L-alanyl-gamma-D-glutamyl-meso-2,6-diaminopimeloyl-D-alanyl-D-alanine + di-trans,octa-cis-undecaprenyl phosphate = di-trans,octa-cis-undecaprenyl diphospho-N-acetyl-alpha-D-muramoyl-L-alanyl-D-glutamyl-meso-2,6-diaminopimeloyl-D-alanyl-D-alanine + UMP [RHEA:28386]
Member: undecaprenyldiphospho-muramoylpentapeptide beta-N-acetylglucosaminyltransferase (EC 2.4.1.227). Genes: murG (SAMN05421757_10370, A0A239GSY0)
  di-trans,octa-cis-undecaprenyl diphospho-N-acetyl-alpha-D-muramoyl-L-alanyl-D-glutamyl-meso-2,6-diaminopimeloyl-D-alanyl-D-alanine + UDP-N-acetyl-alpha-D-glucosamine = di-trans,octa-cis-undecaprenyl diphospho-[N-acetyl-alpha-D-glucosaminyl-(1->4)]-N-acetyl-alpha-D-muramoyl-L-alanyl-D-glutamyl-meso-2,6-diaminopimeloyl-D-alanyl-D-alanine + UDP + H(+) [RHEA:31227]
Other members. Genes: SAMN05421757_102140 (A0A239EI55), SAMN05421757_103225 (A0A239H3H2), SAMN05421757_10477 (A0A239HXR9), SAMN05421757_104220 (A0A239I605), SAMN05421757_105306 (A0A239JKB9), SAMN05421757_105332 (A0A239JKE2), SAMN05421757_105333 (A0A239JNM0), SAMN05421757_106209 (A0A239K3Y2), SAMN05421757_1073 (A0A239KCK8), murJ (SAMN05421757_107190, A0A239KMK7), SAMN05421757_108195 (A0A239L2Q2), SAMN05421757_108193 (A0A239L383), SAMN05421757_11440 (A0A239MA39), SAMN05421757_11811 (A0A239MEU6)
